MapMan bin: Solute transport > channels > MIP family > X-intrinsic protein (XIP)
Species: Daucus carota
Database: MapMan bin assignment (PLAZA 5.0)
Identifier: 24.3.1.5
Parent bin: Solute transport > channels > MIP family

Genes assigned to this bin (2):
- DCAR_024203
- DCAR_003692
